One subsystem of Gut microbiome atlas model msp_0604, a genome-scale metabolic model of Dorea sp. CAG:105 (metagenomic species pangenome msp_0604): 10 reactions.
The model file names no subsystems; reactions are grouped by the subsystem or pathway that their identifiers have in BiGG, VMH, KEGG or MetaCyc, so a group may be only a fragment of its pathway.

reaction | equation | compartment | EC | gene rule | PMID
5'-deoxy-5-fluorocytidine aminohydrolase | NH3 + Doxifluridine => H2O + H+ + 5'-Deoxy-5-fluorocytidine | cytosol | 3.5.4.5 | - | -
5,6-dihydro-5-fluorouracil amidohydrolase | H2O + 5-Fluorodihydrouracil => H+ + 2-Fluoro-3-ureidopropionic acid | cytosol | 3.5.2.2 | - | -
5-fluorouridine:phosphate alpha-D-ribosyltransferase | Ribose 1-phosphate + 5-FU <=> Phosphate + H+ + 5-Fluorouridine | cytosol | 2.4.2.3 | - | -
ATP:5-fluorouridine 5'-phosphotransferase | ATP + 5-Fluorouridine <=> ADP + 5-Fluorouridine monophosphate | cytosol | 2.7.1.48 | - | -
5-fluorouridine monophosphate:diphosphate | PRPP + 5-FU => PPi + 5-Fluorouridine monophosphate | cytosol | 2.4.2.10 | - | -
6-thioinosine 5'-monophosphate:diphosphate | PRPP + Mercaptopurine <=> PPi + 6-Thioinosine 5'-monophosphate | cytosol | 2.4.2.8 | - | -
6-thioinosine 5'-monophosphate:NAD+ oxidoreductase | H2O + NAD + 6-Thioinosine 5'-monophosphate <=> NADH + H+ + 6-Thioxanthine 5'-monophosphate | cytosol | 1.1.1.205 | - | -
6-methylthiopurine 5'-monophosphate ribonucleotide:diphosphate | PRPP + 6-Methylmercaptopurine => PPi + 6-Methylthioinosine-5'-monophosphate | cytosol | 2.4.2.8 | - | -
6-thioguanosine monophosphate:diphosphate | PRPP + Thioguanine <=> PPi + 6-Thioguanosine monophosphate | cytosol | 2.4.2.8 | - | -
6-thioxanthine 5'-monophosphate:L-glutamine amido-ligase | PPi + AMP + L-Glutamate + H+ + 6-Thioguanosine monophosphate => H2O + ATP + L-Glutamine + 6-Thioxanthine 5'-monophosphate | cytosol | 6.3.5.2 | - | -

Subsystem: Drug metabolism - other enzymes